DCC
Organism: Callithrix jacchus

Ligands in cell-cell communication lists:
- APP: listed by ConnectomeDB2025; inferred from the human pair; PMID 22782894
- CBLN4: listed by ConnectomeDB2025; inferred from the human pair; PMID 24400119
- DRAXIN: listed by ConnectomeDB2025; inferred from the human pair; PMID 29503192
- NTN1: listed by ConnectomeDB2025; inferred from the human pair; PMID 12810718, 22782894, 29503192, 8861902
- NTN3: listed by ConnectomeDB2025; inferred from the human pair; PMID 10366627
- NTN4: listed by ConnectomeDB2025; inferred from the human pair; PMID 17174565